Organism: Actinidia chinensis
Source: MapMan bin assignment (PLAZA 5.0)

Genes assigned to this bin (5):
Actinidia05741, Actinidia30902, Actinidia28900, Actinidia24129, Actinidia13073

MapMan bin: Protein homeostasis > ubiquitin-proteasome system > membrane-associated protein degradation > CDC48-NPL4-UFD1 chaperone complex > platform ATPase component CDC48
Identifier: 19.2.4.1.1
Parent bin: Protein homeostasis > ubiquitin-proteasome system > membrane-associated protein degradation > CDC48-NPL4-UFD1 chaperone complex
